Organism: Listeria monocytogenes 10403S
Source: 10403s_RastCyc 1.0.2.1
This pathway was predicted computationally in this organism.

Steps:
1. acetyl-CoA + acetoacetate => acetate + acetoacetyl-CoA (EC 2.8.3)
   no enzyme is linked to this step in the database
2. acetoacetyl-CoA + coenzyme A <=> 2 acetyl-CoA (EC 2.3.1.9)
   enzyme: 3-ketoacyl-CoA thiolase (EC 2.3.1.16) @ Acetyl-CoA acetyltransferase (EC 2.3.1.9), encoded by LMRG_00866

Genes (1): LMRG_00866

Pathway name: acetoacetate degradation (to acetyl CoA)

Identifier: ACETOACETATE-DEG-PWY
Pathway class: Fatty Acid and Lipids Degradation
Evidence: computational
